Protein lipoylation via endogenous pathway in Microbacterium protaetiae

Class: Protein modification. Proteins placed by automatic annotation (unreviewed entries).

Sub-pathway: protein N(6)-(lipoyl)lysine from octanoyl-[acyl-carrier-protein]
Step 1 of 2: lipoyl(octanoyl) transferase (EC 2.3.1.181). Genes: lipB (ET475_14870, A0A4P6EGU8)
  octanoyl-[ACP] + L-lysyl-[protein] = N(6)-octanoyl-L-lysyl-[protein] + holo-[ACP] + H(+) [RHEA:17665]
Step 2 of 2: lipoyl synthase (EC 2.8.1.8). Genes: lipA (ET475_14865, A0A4P6EFS1)
  [[Fe-S] cluster scaffold protein carrying a second [4Fe-4S](2+) cluster] + N(6)-octanoyl-L-lysyl-[protein] + 2 oxidized [2Fe-2S]-[ferredoxin] + 2 S-adenosyl-L-methionine + 4 H(+) = [[Fe-S] cluster scaffold protein] + N(6)-[(R)-dihydrolipoyl]-L-lysyl-[protein] + 4 Fe(3+) + 2 hydrogen sulfide + 2 5'-deoxyadenosine + 2 L-methionine + 2 reduced [2Fe-2S]-[ferredoxin] [RHEA:16585]
